Selenocysteinyl-tRNA(Sec) biosynthesis in Trichoderma arundinaceum

Class: Aminoacyl-tRNA biosynthesis. Proteins placed by automatic annotation (unreviewed entries).

Other members. Genes: TARUN_7788 (A0A395NFD4), TARUN_3553 (A0A395NRK5)
